# Sulfur relay system - Methanomicrobium antiquum
KEGG pathway manq04122
Organism: Methanomicrobium antiquum (Prokaryotes > Archaea > Methanobacteriota > Methanomicrobium)
Derived from the reference map by orthology, which does not show that the pathway is active here.
Class: Genetic Information Processing > Folding, sorting and degradation

[Interactions and regulation (reference wiring, genes placed by orthology)]
L1994_00485 [moaD]/L1994_02160 [moaD]/L1994_02190 [moaD] binds L1994_00480 [moeB]/L1994_02195 [moeB].
L1994_00485 [moaD]/L1994_02160 [moaD]/L1994_02190 [moaD] activates mobB/L1994_00490 [MOCS2B]/L1994_02155 [MOCS2B].
nifS activates L1994_00480 [moeB]/L1994_02195 [moeB].
nifS activates thiI.

[Genes]
nifS (L1994_00695): cysteine desulfurase NifS [K04487; EC 2.8.1.7]
nifS (L1994_02085): cysteine desulfurase NifS [K04487; EC 2.8.1.7]
L1994_00490: molybdenum cofactor biosynthesis protein MoaE [K03635; EC 2.8.1.12]
L1994_02155: molybdenum cofactor biosynthesis protein MoaE [K03635; EC 2.8.1.12]
mobB (L1994_03925): molybdopterin-guanine dinucleotide biosynthesis protein [K03635; EC 2.8.1.12]
moaA (L1994_05455): GTP 3',8-cyclase MoaA [K03639; EC 4.1.99.22]
L1994_00485: MoaD/ThiS family protein [K03636]
L1994_02160: MoaD/ThiS family protein [K03636]
L1994_02190: MoaD family protein [K03636]
L1994_00480: HesA/MoeB/ThiF family protein [K21029; EC 2.7.7.80]
L1994_02195: HesA/MoeB/ThiF family protein [K21029; EC 2.7.7.80]
moaC (L1994_03600): cyclic pyranopterin monophosphate synthase MoaC [K03637; EC 4.6.1.17]
L1994_04290: MogA/MoaB family molybdenum cofactor biosynthesis protein [K03638; EC 2.7.7.75]
thiI (L1994_02090): tRNA 4-thiouridine(8) synthase ThiI [K03151; EC 2.8.1.4]
thiI (L1994_03710): tRNA 4-thiouridine(8) synthase ThiI [K03151; EC 2.8.1.4]
L1994_02135: thiamine S protein [K03154]
L1994_09910: hypothetical protein [K03154]
